Corynebacterium faecale DSM 45971

Carbohydrate-active enzymes of this genome, by CAZy family (locus or protein name [GenBank protein]).
Taxonomy ID: 1758466
Lineage: cellular organisms; Bacteria; Bacillati; Actinomycetota; Actinomycetes; Mycobacteriales; Corynebacteriaceae; Corynebacterium
Glycoside Hydrolases (GH) in 20 proteins; GlycosylTransferases (GT) in 34 proteins; Polysaccharide Lyases (PL) in 2 proteins; Carbohydrate Esterases (CE) in 5 proteins; Carbohydrate-Binding Modules (CBM) in 4 proteins

GH3 (2): CFAEC_12410 (NagZ) [WJY93273.1]; CFAEC_01400 (BglX) [WJY91139.1]
GH13 (4): CFAEC_10140 (TreS) [WJY92841.1]; CFAEC_05865 (GlgE) [WJY92009.1]; CFAEC_03975 (NplT) [WJY91643.1]; CFAEC_09160 (TreY) [WJY92649.1]
GH15 (1): CFAEC_09880 [WJY92789.1]
GH23 (1): CFAEC_14335 (MepM) [WJY93650.1]
GH32 (2): CFAEC_05060 (Scrb1) [WJY91858.1]; CFAEC_11580 (Scrb2) [WJY93108.1]
GH76 (1): CFAEC_12045 [WJY93201.1]
GH77 (1): CFAEC_10025 (MalQ) [WJY92818.1]
GH183 (1): CFAEC_04630 [WJY91772.1]
GHnc (4): CFAEC_03600 (RpfA) [WJY91569.1]; CFAEC_04320 [WJY91711.1]; CFAEC_04015 (Rpf2) (fragment) [WJY91651.1]; CFAEC_03695 [WJY91588.1]
GT2 (9): CFAEC_00580 [WJY90984.1]; CFAEC_07110 [WJY92248.1]; CFAEC_12660 (Glft2) [WJY93323.1]; CFAEC_00800 (Glft1) [WJY91028.1]; CFAEC_02735 (EpsH) [WJY91402.1]; CFAEC_06425 (Kfoc1) [WJY92115.1]; CFAEC_01445 (Wbbl1) [WJY91148.1]; CFAEC_01440 [WJY91147.1]; CFAEC_03175 (Wbbl2) [WJY91490.1]
GT4 (10): CFAEC_09855 (fragment) [WJY92786.1]; CFAEC_09460 (Pimb2) [WJY92709.1]; CFAEC_01965 (MgtA) [WJY91252.1]; CFAEC_12525 (Pimb4) [WJY93296.1]; CFAEC_05065 (GlgA) [WJY91859.1]; CFAEC_07955 (PimA) [WJY92415.1]; CFAEC_01655 (MshA) [WJY91190.1]; CFAEC_06440 [WJY92118.1]; CFAEC_09850 (Pimb3) [WJY92785.1]; CFAEC_05260 (Pimb1) [WJY91892.1]
GT4+GT4 (1): CFAEC_05225 (EpsF) [WJY91885.1]
GT20 (1): CFAEC_11530 (OtsA) [WJY93098.1]
GT28 (1): CFAEC_09330 (MurG) [WJY92683.1]
GT35 (1): CFAEC_09020 (GlgP) [WJY92621.1]
GT39 (1): CFAEC_03980 (PmT) [WJY91644.1]
GT51 (2): CFAEC_13150 (Pona1) [WJY93415.1]; CFAEC_01200 (PbpG) [WJY91100.1]
GT53 (1): CFAEC_00730 (EmbC) [WJY91014.1]
GT81 (1): CFAEC_05035 (GpgS) [WJY91853.1]
GT85 (1): CFAEC_00735 (AftA) [WJY91015.1]
GT87 (1): CFAEC_09420 (fragment) [WJY92701.1]
GT87+GT87 (1): CFAEC_09435 [WJY92704.1]
GT89 (1): CFAEC_12645 [WJY93320.1]
GTnc (2): CFAEC_01915 [WJY91242.1]; CFAEC_06445 (Kfoc2) [WJY92119.1]
PLnc (2): CFAEC_05275 [WJY91895.1]; CFAEC_05170 [WJY91878.1]
CE1 (2): CFAEC_12640 (Fbpa4) [WJY93319.1]; CFAEC_12630 (FbpC) [WJY93317.1]
CE9 (1): CFAEC_11590 (NagA) [WJY93110.1]
CE14 (2): CFAEC_04375 (McA) [WJY91721.1]; CFAEC_04975 (Mshb2) [WJY91841.1]
CBM48+GH13 (3): CFAEC_09120 (GlgX) [WJY92641.1]; CFAEC_09195 (TreZ) (fragment) [WJY92656.1]; CFAEC_05860 (GlgB) [WJY92008.1]
CBM50 (1): CFAEC_12505 [WJY93292.1]